Amino acid metabolism > biosynthesis > glutamate family > glutamate-derived amino acids > proline > main pathway > pyrroline-5-carboxylate reductase
Trochodendron aralioides, MapMan bin assignment (PLAZA 5.0)

Identifier: 4.1.1.1.4.1.2
Parent bin: Amino acid metabolism > biosynthesis > glutamate family > glutamate-derived amino acids > proline > main pathway

Genes assigned to this bin (2):
- TAR623G1635
- TAR623G0480
